NAD biosynthesis I (from aspartate)

Organism: Chara braunii
Source: Plant Reactome R-CBA-1119384

Inferred computationally, by protein orthology, from the curated rice pathway; names of forms and residue numbers follow that pathway's proteins.

Parent pathway: Cofactor biosyntheses

Steps, following the curated links (steps without a link are placed after those that make their inputs):

1. O2+L-aspartate->H2O2+iminoaspartate
Equation: L-Asp [cytosol] + O2 [cytosol] => iminoaspartate [cytoplasm] + H2O2 [cytosol]
Catalyst: CBR_g41133 [cytosol], oxidoreductase activity, acting on the CH-NH2 group of donors, oxygen as acceptor (EC 1.4.3)
Where:
  L-Asp = L-aspartate(1-)
  iminoaspartate = iminoaspartic acid
Next: step 2

2. iminoaspartate+dihydroxy-acetone-phosphate->quinolinate+H2O+phosphate
Equation: iminoaspartate [cytoplasm] + DHAP [cytosol] => 2 H2O [cytosol] + Pi [cytosol] + QUIN [cytosol]
Catalyst: CBR_g20372 [cytosol], quinolinate synthetase A activity
Where:
  DHAP = glycerone phosphate(2-)
  QUIN = quinolinate(2-)
Next: step 3

3. Nicotinate-nucleotide pyrophosphorylase (carboxylating)
Equation: PRPP + QUIN => CO2 + PPi + NAMN
Location: cytosol
Catalyst: CBR_g30917, nicotinate-nucleotide diphosphorylase (carboxylating) activity (EC 2.4.2.19)
Where:
  PRPP = 5-O-phosphonato-alpha-D-ribofuranosyl diphosphate(5-)
  NAMN = nicotinate D-ribonucleotide(2-)

4. NAD(+) synthetase (glutamine-hydrolysing)
Equation: ATP + H2O + L-Gln + NAAD => AMP + L-Glu + NAD+ + PPi
Location: cytosol
Catalyst: CBR_g19728, NAD+ synthase (glutamine-hydrolyzing) activity (EC 6.3.5.1)
Where:
  L-Gln = L-glutamine zwitterion
  NAAD = deamido-NAD(2-)
  L-Glu = L-glutamate(1-)

Genes (4): CBR_g19728, CBR_g20372, CBR_g30917, CBR_g41133